Responses to stimuli: abiotic stimuli and stresses

Organism: Triticum timopheevii subsp. timopheevii
Source: Plant Reactome R-TTI-8932729; GO: response to stimulus (GO:0050896)

Inferred computationally, by protein orthology, from the curated rice pathway; names of forms and residue numbers follow that pathway's proteins.

Sub-pathways:
- Response to cold temperature
- Response to phosphate deficiency
- Response to submergence
- Response to Drought
- Flowering under drought stress
- Response to heavy metals
- Response to salinity
- Gravitropism under normal or artificial gravity environments

Members (sub-pathways included) (543): Tritim_EIv0.3_0010930, Tritim_EIv0.3_0013430, Tritim_EIv0.3_0017870, Tritim_EIv0.3_0018290, Tritim_EIv0.3_0019850, Tritim_EIv0.3_0023230, Tritim_EIv0.3_0023900, Tritim_EIv0.3_0033410, Tritim_EIv0.3_0035530, Tritim_EIv0.3_0039210, Tritim_EIv0.3_0041800, Tritim_EIv0.3_0043570, Tritim_EIv0.3_0052060, Tritim_EIv0.3_0052300, Tritim_EIv0.3_0054260, Tritim_EIv0.3_0057490, Tritim_EIv0.3_0058480, Tritim_EIv0.3_0061380, Tritim_EIv0.3_0063510, Tritim_EIv0.3_0067760, Tritim_EIv0.3_0068580, Tritim_EIv0.3_0069120, Tritim_EIv0.3_0070280, Tritim_EIv0.3_0070640, Tritim_EIv0.3_0071220, Tritim_EIv0.3_0075280, Tritim_EIv0.3_0077960, Tritim_EIv0.3_0079180, Tritim_EIv0.3_0080240, Tritim_EIv0.3_0081330, Tritim_EIv0.3_0081340, Tritim_EIv0.3_0081350, Tritim_EIv0.3_0081370, Tritim_EIv0.3_0081390, Tritim_EIv0.3_0084620, Tritim_EIv0.3_0089640, Tritim_EIv0.3_0090560, Tritim_EIv0.3_0091200, Tritim_EIv0.3_0091510, Tritim_EIv0.3_0091780, Tritim_EIv0.3_0093500, Tritim_EIv0.3_0094330, Tritim_EIv0.3_0094790, Tritim_EIv0.3_0094800, Tritim_EIv0.3_0099320, Tritim_EIv0.3_0102550, Tritim_EIv0.3_0103030, Tritim_EIv0.3_0106850, Tritim_EIv0.3_0119660, Tritim_EIv0.3_0120430, Tritim_EIv0.3_0124490, Tritim_EIv0.3_0126770, Tritim_EIv0.3_0128430, Tritim_EIv0.3_0136060, Tritim_EIv0.3_0138080, Tritim_EIv0.3_0140350, Tritim_EIv0.3_0141210, Tritim_EIv0.3_0144080, Tritim_EIv0.3_0146870, Tritim_EIv0.3_0151980, Tritim_EIv0.3_0153050, Tritim_EIv0.3_0153580, Tritim_EIv0.3_0154670, Tritim_EIv0.3_0155150, Tritim_EIv0.3_0155720, Tritim_EIv0.3_0159670, Tritim_EIv0.3_0162420, Tritim_EIv0.3_0163520, Tritim_EIv0.3_0164770, Tritim_EIv0.3_0166100, Tritim_EIv0.3_0166110, Tritim_EIv0.3_0166120, Tritim_EIv0.3_0166190, Tritim_EIv0.3_0170820, Tritim_EIv0.3_0176450, Tritim_EIv0.3_0177270, Tritim_EIv0.3_0180630, Tritim_EIv0.3_0181650, Tritim_EIv0.3_0181660, Tritim_EIv0.3_0187260, Tritim_EIv0.3_0190820, Tritim_EIv0.3_0191430, Tritim_EIv0.3_0201760, Tritim_EIv0.3_0203400, Tritim_EIv0.3_0204620, Tritim_EIv0.3_0210250, Tritim_EIv0.3_0212550, Tritim_EIv0.3_0233160, Tritim_EIv0.3_0246210, Tritim_EIv0.3_0250330, Tritim_EIv0.3_0254590, Tritim_EIv0.3_0259080, Tritim_EIv0.3_0260250, Tritim_EIv0.3_0262030, Tritim_EIv0.3_0271510, Tritim_EIv0.3_0276020, Tritim_EIv0.3_0279120, Tritim_EIv0.3_0279130, Tritim_EIv0.3_0279370, Tritim_EIv0.3_0281350, Tritim_EIv0.3_0286510, Tritim_EIv0.3_0287430, Tritim_EIv0.3_0288600, Tritim_EIv0.3_0288800, Tritim_EIv0.3_0289560, Tritim_EIv0.3_0294400, Tritim_EIv0.3_0302660, Tritim_EIv0.3_0320070, Tritim_EIv0.3_0320860, Tritim_EIv0.3_0329540, Tritim_EIv0.3_0333050, Tritim_EIv0.3_0336590, Tritim_EIv0.3_0345670, Tritim_EIv0.3_0348310, Tritim_EIv0.3_0366940, Tritim_EIv0.3_0370240, Tritim_EIv0.3_0380410, Tritim_EIv0.3_0383370, Tritim_EIv0.3_0386810, Tritim_EIv0.3_0391340, Tritim_EIv0.3_0392340, Tritim_EIv0.3_0394080, Tritim_EIv0.3_0402220, Tritim_EIv0.3_0403440, Tritim_EIv0.3_0408480, Tritim_EIv0.3_0411400, Tritim_EIv0.3_0411410, Tritim_EIv0.3_0411650, Tritim_EIv0.3_0413990, Tritim_EIv0.3_0419170, Tritim_EIv0.3_0420120, Tritim_EIv0.3_0421540, Tritim_EIv0.3_0421750, Tritim_EIv0.3_0422790, Tritim_EIv0.3_0428770, Tritim_EIv0.3_0438840, Tritim_EIv0.3_0464450, Tritim_EIv0.3_0465940, Tritim_EIv0.3_0465950, Tritim_EIv0.3_0469940, Tritim_EIv0.3_0469960, Tritim_EIv0.3_0474250, Tritim_EIv0.3_0475180, Tritim_EIv0.3_0475980, Tritim_EIv0.3_0477840, Tritim_EIv0.3_0490340, Tritim_EIv0.3_0491790, Tritim_EIv0.3_0511970, Tritim_EIv0.3_0514130, Tritim_EIv0.3_0519320, Tritim_EIv0.3_0520220, Tritim_EIv0.3_0521730, Tritim_EIv0.3_0529580, Tritim_EIv0.3_0530930, Tritim_EIv0.3_0530940, Tritim_EIv0.3_0531610, Tritim_EIv0.3_0532890, Tritim_EIv0.3_0532950, Tritim_EIv0.3_0532970, Tritim_EIv0.3_0532980, Tritim_EIv0.3_0533800, Tritim_EIv0.3_0535860, Tritim_EIv0.3_0536200, Tritim_EIv0.3_0536260, Tritim_EIv0.3_0536270, Tritim_EIv0.3_0536280, Tritim_EIv0.3_0537620, Tritim_EIv0.3_0537910, Tritim_EIv0.3_0537920, Tritim_EIv0.3_0542270, Tritim_EIv0.3_0549170, Tritim_EIv0.3_0559200, Tritim_EIv0.3_0560990, Tritim_EIv0.3_0566630, Tritim_EIv0.3_0566650, Tritim_EIv0.3_0566690, Tritim_EIv0.3_0572840, Tritim_EIv0.3_0574640, Tritim_EIv0.3_0579100, Tritim_EIv0.3_0580480, Tritim_EIv0.3_0582650, Tritim_EIv0.3_0594340, Tritim_EIv0.3_0595310, Tritim_EIv0.3_0614200, Tritim_EIv0.3_0615890, Tritim_EIv0.3_0621440, Tritim_EIv0.3_0622690, Tritim_EIv0.3_0624360, Tritim_EIv0.3_0632080, Tritim_EIv0.3_0633560, Tritim_EIv0.3_0633590, Tritim_EIv0.3_0634200, Tritim_EIv0.3_0635220, Tritim_EIv0.3_0636070, Tritim_EIv0.3_0636090, Tritim_EIv0.3_0636120, Tritim_EIv0.3_0636150, Tritim_EIv0.3_0638430, Tritim_EIv0.3_0638730, Tritim_EIv0.3_0638740, Tritim_EIv0.3_0638770, Tritim_EIv0.3_0638790, Tritim_EIv0.3_0638830, Tritim_EIv0.3_0638850, Tritim_EIv0.3_0638880, Tritim_EIv0.3_0640060, Tritim_EIv0.3_0640360, Tritim_EIv0.3_0640370, Tritim_EIv0.3_0645560, Tritim_EIv0.3_0652970, Tritim_EIv0.3_0680650, Tritim_EIv0.3_0681260, Tritim_EIv0.3_0681370, Tritim_EIv0.3_0681380, Tritim_EIv0.3_0682250, Tritim_EIv0.3_0692780, Tritim_EIv0.3_0693440, Tritim_EIv0.3_0695500, Tritim_EIv0.3_0697400, Tritim_EIv0.3_0710760, Tritim_EIv0.3_0715470, Tritim_EIv0.3_0720630, Tritim_EIv0.3_0731290, Tritim_EIv0.3_0731470, Tritim_EIv0.3_0731990, Tritim_EIv0.3_0732630, Tritim_EIv0.3_0733290, Tritim_EIv0.3_0736190, Tritim_EIv0.3_0736210, Tritim_EIv0.3_0738920, Tritim_EIv0.3_0740900, Tritim_EIv0.3_0747610, Tritim_EIv0.3_0748130, Tritim_EIv0.3_0749860, Tritim_EIv0.3_0750090, Tritim_EIv0.3_0750100, Tritim_EIv0.3_0750120, Tritim_EIv0.3_0750950, Tritim_EIv0.3_0754910, Tritim_EIv0.3_0754920, Tritim_EIv0.3_0755730, Tritim_EIv0.3_0757250, Tritim_EIv0.3_0760190, Tritim_EIv0.3_0760200, Tritim_EIv0.3_0763620, Tritim_EIv0.3_0763630, Tritim_EIv0.3_0763750, Tritim_EIv0.3_0763790, Tritim_EIv0.3_0771030, Tritim_EIv0.3_0788260, Tritim_EIv0.3_0793020, Tritim_EIv0.3_0810880, Tritim_EIv0.3_0812670, Tritim_EIv0.3_0812720, Tritim_EIv0.3_0828080, Tritim_EIv0.3_0830990, Tritim_EIv0.3_0831850, Tritim_EIv0.3_0834100, Tritim_EIv0.3_0836300, Tritim_EIv0.3_0848370, Tritim_EIv0.3_0849760, Tritim_EIv0.3_0863840, Tritim_EIv0.3_0866590, Tritim_EIv0.3_0866670, Tritim_EIv0.3_0867110, Tritim_EIv0.3_0867690, Tritim_EIv0.3_0868820, Tritim_EIv0.3_0871240, Tritim_EIv0.3_0871250, Tritim_EIv0.3_0873720, Tritim_EIv0.3_0875660, Tritim_EIv0.3_0882920, Tritim_EIv0.3_0883720, Tritim_EIv0.3_0886380, Tritim_EIv0.3_0886710, Tritim_EIv0.3_0886720, Tritim_EIv0.3_0887950, Tritim_EIv0.3_0892950, Tritim_EIv0.3_0892980, Tritim_EIv0.3_0895900, Tritim_EIv0.3_0900240, Tritim_EIv0.3_0901940, Tritim_EIv0.3_0903000, Tritim_EIv0.3_0903030, Tritim_EIv0.3_0903040, Tritim_EIv0.3_0903090, Tritim_EIv0.3_0904200, Tritim_EIv0.3_0905630, Tritim_EIv0.3_0906130, Tritim_EIv0.3_0907640, Tritim_EIv0.3_0910240, Tritim_EIv0.3_0910270, Tritim_EIv0.3_0916770, Tritim_EIv0.3_0916810, Tritim_EIv0.3_0919440, Tritim_EIv0.3_0920870, Tritim_EIv0.3_0929920, Tritim_EIv0.3_0930100, Tritim_EIv0.3_0935460, Tritim_EIv0.3_0936760, Tritim_EIv0.3_0937290, Tritim_EIv0.3_0945070, Tritim_EIv0.3_0946320, Tritim_EIv0.3_0947920, Tritim_EIv0.3_0949570, Tritim_EIv0.3_0949580, Tritim_EIv0.3_0951890, Tritim_EIv0.3_0955710, Tritim_EIv0.3_0956460, Tritim_EIv0.3_0958030, Tritim_EIv0.3_0958040, Tritim_EIv0.3_0963940, Tritim_EIv0.3_0970560, Tritim_EIv0.3_0977240, Tritim_EIv0.3_0982550, Tritim_EIv0.3_0982700, Tritim_EIv0.3_0982720, Tritim_EIv0.3_0982730, Tritim_EIv0.3_0982790, Tritim_EIv0.3_0982890, Tritim_EIv0.3_0983070, Tritim_EIv0.3_0983610, Tritim_EIv0.3_0986420, Tritim_EIv0.3_0999660, Tritim_EIv0.3_0999670, Tritim_EIv0.3_1014930, Tritim_EIv0.3_1021300, Tritim_EIv0.3_1022280, Tritim_EIv0.3_1022340, Tritim_EIv0.3_1022350, Tritim_EIv0.3_1022380, Tritim_EIv0.3_1023080, Tritim_EIv0.3_1024290, Tritim_EIv0.3_1024720, Tritim_EIv0.3_1025760, Tritim_EIv0.3_1026470, Tritim_EIv0.3_1028790, Tritim_EIv0.3_1036610, Tritim_EIv0.3_1036620, Tritim_EIv0.3_1039870, Tritim_EIv0.3_1042240, Tritim_EIv0.3_1053270, Tritim_EIv0.3_1053410, Tritim_EIv0.3_1058460, Tritim_EIv0.3_1059410, Tritim_EIv0.3_1059620, Tritim_EIv0.3_1067060, Tritim_EIv0.3_1069450, Tritim_EIv0.3_1071370, Tritim_EIv0.3_1073960, Tritim_EIv0.3_1078620, Tritim_EIv0.3_1080040, Tritim_EIv0.3_1080050, Tritim_EIv0.3_1085850, Tritim_EIv0.3_1092260, Tritim_EIv0.3_1100310, Tritim_EIv0.3_1100370, Tritim_EIv0.3_1106210, Tritim_EIv0.3_1106360, Tritim_EIv0.3_1106390, Tritim_EIv0.3_1106470, Tritim_EIv0.3_1106540, Tritim_EIv0.3_1106610, Tritim_EIv0.3_1106730, Tritim_EIv0.3_1107350, Tritim_EIv0.3_1110740, Tritim_EIv0.3_1110780, Tritim_EIv0.3_1113050, Tritim_EIv0.3_1113070, Tritim_EIv0.3_1113080, Tritim_EIv0.3_1113090, Tritim_EIv0.3_1113120, Tritim_EIv0.3_1125160, Tritim_EIv0.3_1125200, Tritim_EIv0.3_1126640, Tritim_EIv0.3_1144110, Tritim_EIv0.3_1150340, Tritim_EIv0.3_1150360, Tritim_EIv0.3_1154180, Tritim_EIv0.3_1154190, Tritim_EIv0.3_1154460, Tritim_EIv0.3_1176310, Tritim_EIv0.3_1185960, Tritim_EIv0.3_1186020, Tritim_EIv0.3_1188410, Tritim_EIv0.3_1191870, Tritim_EIv0.3_1193750, Tritim_EIv0.3_1193880, Tritim_EIv0.3_1198830, Tritim_EIv0.3_1200390, Tritim_EIv0.3_1200540, Tritim_EIv0.3_1213620, Tritim_EIv0.3_1214520, Tritim_EIv0.3_1214540, Tritim_EIv0.3_1214550, Tritim_EIv0.3_1214560, Tritim_EIv0.3_1214600, Tritim_EIv0.3_1217310, Tritim_EIv0.3_1217540, Tritim_EIv0.3_1219510, Tritim_EIv0.3_1220700, Tritim_EIv0.3_1220840, Tritim_EIv0.3_1223050, Tritim_EIv0.3_1223520, Tritim_EIv0.3_1223700, Tritim_EIv0.3_1224680, Tritim_EIv0.3_1227560, Tritim_EIv0.3_1230000, Tritim_EIv0.3_1230080, Tritim_EIv0.3_1234990, Tritim_EIv0.3_1245370, Tritim_EIv0.3_1251330, Tritim_EIv0.3_1257040, Tritim_EIv0.3_1285090, Tritim_EIv0.3_1294300, Tritim_EIv0.3_1294940, Tritim_EIv0.3_1299050, Tritim_EIv0.3_1302870, Tritim_EIv0.3_1307450, Tritim_EIv0.3_1309140, Tritim_EIv0.3_1309290, Tritim_EIv0.3_1322220, Tritim_EIv0.3_1322920, Tritim_EIv0.3_1322970, Tritim_EIv0.3_1322990, Tritim_EIv0.3_1325450, Tritim_EIv0.3_1325670, Tritim_EIv0.3_1327730, Tritim_EIv0.3_1328970, Tritim_EIv0.3_1329050, Tritim_EIv0.3_1331380, Tritim_EIv0.3_1331800, Tritim_EIv0.3_1331980, Tritim_EIv0.3_1333170, Tritim_EIv0.3_1335920, Tritim_EIv0.3_1338330, Tritim_EIv0.3_1338380, Tritim_EIv0.3_1341140, Tritim_EIv0.3_1341220, Tritim_EIv0.3_1344360, Tritim_EIv0.3_1356360, Tritim_EIv0.3_1364830, Tritim_EIv0.3_1373580, Tritim_EIv0.3_1373660, Tritim_EIv0.3_1373710, Tritim_EIv0.3_1380510, Tritim_EIv0.3_1380520, Tritim_EIv0.3_1383920, Tritim_EIv0.3_1387410, Tritim_EIv0.3_1388880, Tritim_EIv0.3_1388930, Tritim_EIv0.3_1388970, Tritim_EIv0.3_1389060, Tritim_EIv0.3_1392810, Tritim_EIv0.3_1393890, Tritim_EIv0.3_1394930, Tritim_EIv0.3_1396570, Tritim_EIv0.3_1397490, Tritim_EIv0.3_1401960, Tritim_EIv0.3_1406040, Tritim_EIv0.3_1409070, Tritim_EIv0.3_1409340, Tritim_EIv0.3_1413350, Tritim_EIv0.3_1414230, Tritim_EIv0.3_1415300, Tritim_EIv0.3_1421240, Tritim_EIv0.3_1422450, Tritim_EIv0.3_1423750, Tritim_EIv0.3_1427610, Tritim_EIv0.3_1432580, Tritim_EIv0.3_1432610, Tritim_EIv0.3_1434050, Tritim_EIv0.3_1436320, Tritim_EIv0.3_1443610, Tritim_EIv0.3_1445230, Tritim_EIv0.3_1445320, Tritim_EIv0.3_1445840, Tritim_EIv0.3_1446970, Tritim_EIv0.3_1461240, Tritim_EIv0.3_1461880, Tritim_EIv0.3_1463890, Tritim_EIv0.3_1469610, Tritim_EIv0.3_1473350, Tritim_EIv0.3_1473390, Tritim_EIv0.3_1473400, Tritim_EIv0.3_1473410, Tritim_EIv0.3_1475630, Tritim_EIv0.3_1478350, Tritim_EIv0.3_1492080, Tritim_EIv0.3_1492090, Tritim_EIv0.3_1492110, Tritim_EIv0.3_1495120, Tritim_EIv0.3_1495990, Tritim_EIv0.3_1502270, Tritim_EIv0.3_1502320, Tritim_EIv0.3_1507680, Tritim_EIv0.3_1507690, Tritim_EIv0.3_1507700, Tritim_EIv0.3_1511980, Tritim_EIv0.3_1511990, Tritim_EIv0.3_1516330, Tritim_EIv0.3_1520870, Tritim_EIv0.3_1522930, Tritim_EIv0.3_1523080, Tritim_EIv0.3_1526950, Tritim_EIv0.3_1528480, Tritim_EIv0.3_1529960, Tritim_EIv0.3_1532720, Tritim_EIv0.3_1533660, Tritim_EIv0.3_1543430, Tritim_EIv0.3_1547800, Tritim_EIv0.3_1548040, Tritim_EIv0.3_1548550, Tritim_EIv0.3_1552260, Tritim_EIv0.3_1553330, Tritim_EIv0.3_1554040, Tritim_EIv0.3_1559910, Tritim_EIv0.3_1560740, Tritim_EIv0.3_1562690, Tritim_EIv0.3_1566110, Tritim_EIv0.3_1570070, Tritim_EIv0.3_1570090, Tritim_EIv0.3_1572640, Tritim_EIv0.3_1574020, Tritim_EIv0.3_1581870, Tritim_EIv0.3_1584030, Tritim_EIv0.3_1585120, Tritim_EIv0.3_1585640, Tritim_EIv0.3_1585760, Tritim_EIv0.3_1599550, Tritim_EIv0.3_1600210, Tritim_EIv0.3_1601740, Tritim_EIv0.3_1608210, Tritim_EIv0.3_1613130, Tritim_EIv0.3_1613150, Tritim_EIv0.3_1613160, Tritim_EIv0.3_1613180, Tritim_EIv0.3_1615680, Tritim_EIv0.3_1620680, Tritim_EIv0.3_1636080, Tritim_EIv0.3_1636090, Tritim_EIv0.3_1636100, Tritim_EIv0.3_1641940
Oryza sativa Japonica Group genes: CPK13, CPK5, RBOHE, RBOHF